Pathway: Pentose and glucuronate interconversions - Butyricicoccus porcorum
KEGG pathway bpoc00040
Organism: Butyricicoccus porcorum (Prokaryotes > Bacteria > Clostridia > Butyricicoccus)
Projected from a reference pathway through KEGG orthologs, so not all of it need apply to this organism.
Class: Metabolism > Carbohydrate metabolism

## Reactions
- UDP-glucose <=> UDP-glucuronate. UDP-glucose + H2O + 2 NAD+ <=> UDP-glucuronate + 2 NADH + 2 H+ (R00286, EC 1.1.1.22). Catalysed by UDPglucose 6-dehydrogenase: ACLM7Z_12725.
- D-Mannonate <=> 2-Dehydro-3-deoxy-D-gluconate. D-Mannonate <=> 2-Dehydro-3-deoxy-D-gluconate + H2O (R05606, EC 4.2.1.8). Catalysed by mannonate dehydratase: uxuA (ACLM7Z_09705).
